Valine, leucine and isoleucine biosynthesis - Bacillus zhangzhouensis
KEGG pathway bzh00290
Organism: Bacillus zhangzhouensis (Prokaryotes > Bacteria > Bacilli > Bacillus)
Genes are placed on KEGG's reference pathway by orthology. The organism may not use every step.
Only part of this genome's gene assignments is listed here.
Class: Metabolism > Amino acid metabolism

## Valine/isoleucine biosynthesis, pyruvate => valine / 2-oxobutanoate => isoleucine (module M00019, complete in this genome)
(1) Pyruvate => (S)-2-Acetolactate. (S)-2-Acetolactate + CO2 <=> 2 Pyruvate (R00226, EC 2.2.1.6). Catalysed by acetolactate synthase I/II/III large subunit: ilvB (NF868_11180), alsS (NF868_15235); acetolactate synthase I/III small subunit: ilvN (NF868_11175).
(2) (S)-2-Acetolactate <=> 3-Hydroxy-3-methyl-2-oxobutanoic acid (R05071, EC 1.1.1.86). Catalysed by ketol-acid reductoisomerase: ilvC (NF868_11170).
(3) 3-Hydroxy-3-methyl-2-oxobutanoic acid <=> (R)-2,3-Dihydroxy-3-methylbutanoate. (R)-2,3-Dihydroxy-3-methylbutanoate + NADP+ <=> 3-Hydroxy-3-methyl-2-oxobutanoic acid + NADPH + H+ (R04440, EC 1.1.1.86). Catalysed by ketol-acid reductoisomerase: ilvC.
Alternative to steps 2-3: (S)-2-Acetolactate => (R)-2,3-Dihydroxy-3-methylbutanoate. (R)-2,3-Dihydroxy-3-methylbutanoate + NADP+ <=> (S)-2-Acetolactate + NADPH + H+ (R04439, EC 1.1.1.86). Catalysed by ketol-acid reductoisomerase: ilvC.
(4) (R)-2,3-Dihydroxy-3-methylbutanoate => 3-Methyl-2-oxobutanoic acid. (R)-2,3-Dihydroxy-3-methylbutanoate <=> 3-Methyl-2-oxobutanoic acid + H2O (R04441, EC 4.2.1.9). Catalysed by dihydroxy-acid dehydratase: ilvD (NF868_08655).
(5) 3-Methyl-2-oxobutanoic acid => L-Valine. L-Valine + 2-Oxoglutarate <=> 3-Methyl-2-oxobutanoic acid + L-Glutamate (R01214, EC 2.6.1.42). Catalysed by branched-chain amino acid aminotransferase: ilvE (NF868_11185), NF868_16130.
(6) New starting compound: 2-Oxobutanoate => (S)-2-Aceto-2-hydroxybutanoate. Pyruvate + 2-Oxobutanoate <=> (S)-2-Aceto-2-hydroxybutanoate + CO2 (R08648, EC 2.2.1.6). Catalysed by acetolactate synthase I/II/III large subunit: ilvB, alsS; acetolactate synthase I/III small subunit: ilvN.
(7) (S)-2-Aceto-2-hydroxybutanoate <=> (R)-3-Hydroxy-3-methyl-2-oxopentanoate (R05069, EC 1.1.1.86). Catalysed by ketol-acid reductoisomerase: ilvC.
(8) (R)-3-Hydroxy-3-methyl-2-oxopentanoate <=> (R)-2,3-Dihydroxy-3-methylpentanoate. (R)-2,3-Dihydroxy-3-methylpentanoate + NADP+ <=> (R)-3-Hydroxy-3-methyl-2-oxopentanoate + NADPH + H+ (R05068, EC 1.1.1.86). Catalysed by ketol-acid reductoisomerase: ilvC.
(9) (R)-2,3-Dihydroxy-3-methylpentanoate => (S)-3-Methyl-2-oxopentanoic acid. (R)-2,3-Dihydroxy-3-methylpentanoate <=> (S)-3-Methyl-2-oxopentanoic acid + H2O (R05070, EC 4.2.1.9). Catalysed by dihydroxy-acid dehydratase: ilvD.
(10) (S)-3-Methyl-2-oxopentanoic acid => L-Isoleucine. L-Isoleucine + 2-Oxoglutarate <=> (S)-3-Methyl-2-oxopentanoic acid + L-Glutamate (R02199, EC 2.6.1.42). Catalysed by branched-chain amino acid aminotransferase: ilvE, NF868_16130.

## Leucine biosynthesis, 2-oxoisovalerate => 2-oxoisocaproate (module M00432, complete in this genome)
(1) 3-Methyl-2-oxobutanoic acid + Acetyl-CoA => alpha-Isopropylmalate. alpha-Isopropylmalate + CoA <=> Acetyl-CoA + 3-Methyl-2-oxobutanoic acid + H2O (R01213, EC 2.3.3.13). Catalysed by 2-isopropylmalate synthase: NF868_11165.
(2) alpha-Isopropylmalate <=> (2R,3S)-3-Isopropylmalate. alpha-Isopropylmalate <=> 2-Isopropylmaleate + H2O (R03968, EC 4.2.1.33). Catalysed by 3-isopropylmalate/(R)-2-methylmalate dehydratase large subunit: leuC (NF868_11155); 3-isopropylmalate/(R)-2-methylmalate dehydratase small subunit: leuD (NF868_11150). Then: (2R,3S)-3-Isopropylmalate <=> 2-Isopropylmaleate + H2O (R04001, EC 4.2.1.33). Catalysed by 3-isopropylmalate/(R)-2-methylmalate dehydratase large subunit: leuC; 3-isopropylmalate/(R)-2-methylmalate dehydratase small subunit: leuD.
(3) (2R,3S)-3-Isopropylmalate => 4-Methyl-2-oxopentanoate. (2R,3S)-3-Isopropylmalate + NAD+ <=> (2S)-2-Isopropyl-3-oxosuccinate + NADH + H+ (R04426, EC 1.1.1.85). Catalysed by 3-isopropylmalate dehydrogenase: leuB (NF868_11160). Then: 4-Methyl-2-oxopentanoate + CO2 <=> (2S)-2-Isopropyl-3-oxosuccinate (R01652). Non-enzymatic.

## Isoleucine biosynthesis, pyruvate => 2-oxobutanoate (module M00535, partly present)
(1) Pyruvate => (R)-2-Methylmalate. Reaction R07399.
(2) (R)-2-Methylmalate => 2-Methylmaleate. (R)-2-Methylmalate <=> 2-Methylmaleate + H2O (R03896, EC 4.2.1.35). Catalysed by 3-isopropylmalate/(R)-2-methylmalate dehydratase large subunit: leuC; 3-isopropylmalate/(R)-2-methylmalate dehydratase small subunit: leuD.
(3) 2-Methylmaleate => D-erythro-3-Methylmalate. 2-Methylmaleate + H2O <=> D-erythro-3-Methylmalate (R03898, EC 4.2.1.35). Catalysed by 3-isopropylmalate/(R)-2-methylmalate dehydratase large subunit: leuC; 3-isopropylmalate/(R)-2-methylmalate dehydratase small subunit: leuD.
(4) D-erythro-3-Methylmalate => 2-Oxobutanoate. 2-Oxobutanoate + CO2 + NADH + H+ <=> D-erythro-3-Methylmalate + NAD+ (R00994, EC 1.1.1.85). Catalysed by 3-isopropylmalate dehydrogenase: leuB.

## Further reactions
L-Threonine => 2-Oxobutanoate. L-Threonine <=> 2-Oxobutanoate + Ammonia (R00996, EC 4.3.1.19). Catalysed by threonine dehydratase: ilvA (NF868_08605).
3-Methyl-2-oxobutanoic acid => L-Valine. L-Valine + H2O + NAD+ <=> 3-Methyl-2-oxobutanoic acid + Ammonia + NADH + H+ (R01434, EC 1.4.1.9). Catalysed by leucine dehydrogenase: bcd (NF868_09750).
(S)-3-Methyl-2-oxopentanoic acid => L-Isoleucine. L-Isoleucine + NAD+ + H2O <=> (S)-3-Methyl-2-oxopentanoic acid + Ammonia + NADH + H+ (R02196, EC 1.4.1.9). Catalysed by leucine dehydrogenase: bcd.
L-Leucine <=> 4-Methyl-2-oxopentanoate. L-Leucine + H2O + NAD+ <=> 4-Methyl-2-oxopentanoate + Ammonia + NADH + H+ (R01088, EC 1.4.1.9). Catalysed by leucine dehydrogenase: bcd.
L-Leucine <=> 4-Methyl-2-oxopentanoate. L-Leucine + 2-Oxoglutarate <=> 4-Methyl-2-oxopentanoate + L-Glutamate (R01090, EC 2.6.1.42). Catalysed by branched-chain amino acid aminotransferase: ilvE, NF868_16130.

## Modules complete in this genome
Valine/isoleucine biosynthesis, pyruvate => valine / 2-oxobutanoate => isoleucine (M00019)
Isoleucine biosynthesis, threonine => 2-oxobutanoate => isoleucine (M00570)
Leucine biosynthesis, 2-oxoisovalerate => 2-oxoisocaproate (M00432)
